Lipoprotein biosynthesis (diacylglyceryl transfer) in Streptomyces chattanoogensis

Class: Protein modification. Proteins placed by automatic annotation (unreviewed entries).

Member: phosphatidylglycerol--prolipoprotein diacylglyceryl transferase (EC 2.5.1.145). Genes: lgt (ADL29_22685, A0A0N0XTI3)
  L-cysteinyl-[prolipoprotein] + a 1,2-diacyl-sn-glycero-3-phospho-(1'-sn-glycerol) = an S-1,2-diacyl-sn-glyceryl-L-cysteinyl-[prolipoprotein] + sn-glycerol 1-phosphate + H(+) [RHEA:56712]
